# Glycerolipid metabolism - Pungitius pungitius (ninespine stickleback)
KEGG pathway ppug00561
Organism: Pungitius pungitius (ninespine stickleback) (Eukaryotes > Animals > Fishes > other Teleostei)
Derived from the reference map by orthology, which does not show that the pathway is active here.
Class: Metabolism > Lipid metabolism

[Triacylglycerol biosynthesis (module M00089, complete in this genome)]
Step 1: sn-Glycerol 3-phosphate => 1-Acyl-sn-glycerol 3-phosphate. sn-Glycerol 3-phosphate + Acyl-CoA <=> 1-Acyl-sn-glycerol 3-phosphate + CoA (R00851, EC 2.3.1.15). Catalysed by glycerol-3-phosphate O-acyltransferase 1/2: gpam (119212886), gpat2 (119225051); glycerol-3-phosphate O-acyltransferase 3/4: 119224569, agpat9l (119225326), gpat4 (119226477).
Step 2: 1-Acyl-sn-glycerol 3-phosphate => Phosphatidate. Phosphatidate + CoA <=> 1-Acyl-sn-glycerol 3-phosphate + Acyl-CoA (R02241, EC 2.3.1.51). Catalysed by lysophosphatidate acyltransferase: agpat2 (119226798); lysocardiolipin and lysophospholipid acyltransferase: lclat1 (119227331); lysophospholipid acyltransferase 1/2: mboat2b (119195251), mboat1 (119197130), mboat2a (119227460); lysophosphatidic acid acyltransferase / lysophosphatidylinositol acyltransferase: agpat4 (119214155), agpat3 (119228600); lysophosphatidiate acyltransferase: agpat5 (119214086).
Step 3: Phosphatidate => 1,2-Diacyl-sn-glycerol. Phosphatidate + H2O <=> 1,2-Diacyl-sn-glycerol + Orthophosphate (R02239, EC 3.1.3.4). Catalysed by phospholipid phosphatase: 119209653, plpp3 (119216815), plpp2b (119217163), 119217399, ppap2d (119220078), 119224977, plpp1a (119226613), plpp2a (119228005); phosphatidate phosphatase LPIN: lpin1b (119195172), 119198787, lpin2 (119209898), lpin1a (119227982), zgc:123305 (119229434); diacylglycerol diphosphate phosphatase / phosphatidate phosphatase: plpp4 (119214152), plpp5 (119225414).
Step 4: 1,2-Diacyl-sn-glycerol => Triacylglycerol. Triacylglycerol + CoA <=> 1,2-Diacyl-sn-glycerol + Acyl-CoA (R02251, EC 2.3.1.20). Catalysed by diacylglycerol O-acyltransferase 1: 119195682, dgat1a (119219218); diacylglycerol O-acyltransferase 2: dgat2 (119215522), mogat3b (119215717).

[Acylglycerol degradation (module M00098, complete in this genome)]
Step 1: Triacylglycerol => 1,2-Diacyl-sn-glycerol. Triacylglycerol + H2O <=> 1,2-Diacyl-sn-glycerol + Fatty acid (R02250, EC 3.1.1.3). Catalysed by bile salt-stimulated lipase: cel.2 (119226245); patatin-like phospholipase domain-containing protein 3: pnpla3 (119211004); patatin-like phospholipase domain-containing protein 2: pnpla2 (119195725), 119196411, pnpla1 (119223144); hepatic triacylglycerol lipase: lipca (119228388); endothelial lipase: lipg (119225395).
Step 2: 1,2-Diacyl-sn-glycerol => 1-Acylglycerol. 1,2-Diacyl-sn-glycerol + H2O <=> 1-Acylglycerol + Fatty acid (R02687, EC 3.1.1.3). Catalysed by bile salt-stimulated lipase: cel.2; patatin-like phospholipase domain-containing protein 3: pnpla3; patatin-like phospholipase domain-containing protein 2: pnpla2, 119196411, pnpla1; hepatic triacylglycerol lipase: lipca; endothelial lipase: lipg.
Step 3: 1-Acylglycerol => Glycerol. 1-Acylglycerol + H2O <=> Glycerol + Fatty acid (R01351, EC 3.1.1.23). Catalysed by acylglycerol lipase: mgll (119222151); abhydrolase domain-containing protein 16A: abhd16a (119197230).

[Further reactions]
Glycerol => sn-Glycerol 3-phosphate. ATP + Glycerol <=> ADP + sn-Glycerol 3-phosphate (R00847, EC 2.7.1.30). Catalysed by glycerol kinase: gk (119220246), 119228610.
1-Acylglycerol => 1-Acyl-sn-glycerol 3-phosphate. ATP + 1-Acylglycerol <=> ADP + 1-Acyl-sn-glycerol 3-phosphate (R02757, EC 2.7.1.94). Catalysed by acylglycerol kinase: agk (119196081).
1-Acylglycerol => 1,2-Diacyl-sn-glycerol. Acyl-CoA + 1-Acylglycerol <=> CoA + 1,2-Diacyl-sn-glycerol (R03755, EC 2.3.1.22). Catalysed by 2-acylglycerol O-acyltransferase 2: mogat2 (119215952), mogat3a (119223654).
1,2-Diacyl-sn-glycerol => Phosphatidate. ATP + 1,2-Diacyl-sn-glycerol <=> ADP + Phosphatidate (R02240, EC 2.7.1.107). Catalysed by diacylglycerol kinase (ATP): dgkab (119193940), dgkzb (119196036), 119197117, dgkb (119197992), 119210896, dgki (119211232), dgke (119218179), 119219033, dgkaa (119222668), si:dkey-172j4.3 (119222873), dgkh (119228522), dgkg (119228786).
Digalactosyl-diacylglycerol => 1,2-Diacyl-3-beta-D-galactosyl-sn-glycerol. Digalactosyl-diacylglycerol + H2O <=> 1,2-Diacyl-3-beta-D-galactosyl-sn-glycerol + D-Galactose (R04470, EC 3.2.1.22). Catalysed by alpha-galactosidase: gla (119211099).
Triacylglycerol => Fatty acid + 1,2-Diacyl-sn-glycerol. Glycerol + Fatty acid <=> Triacylglycerol (R01350, EC 3.1.1.34). Catalysed by lipoprotein lipase: lpla (119216356), lpl2a (119216357).
1-Acylglycerol => 1,2-Diacyl-sn-glycerol. 2,3-Dehydroacyl-CoA + 1-Acylglycerol <=> CoA + 1,2-Diacyl-sn-glycerol (R03756, EC 2.3.1.22). Catalysed by 2-acylglycerol O-acyltransferase 2: mogat2, mogat3a.
Glycerone => Glycerone phosphate. ATP + Glycerone <=> ADP + Glycerone phosphate (R01011, EC 2.7.1.29). Catalysed by triose/dihydroxyacetone kinase / FAD-AMP lyase (cyclizing): tkfc (119222924).
Glycerol <=> D-Glyceraldehyde. Glycerol + NAD+ <=> D-Glyceraldehyde + NADH + H+ (R01036, EC 1.1.1.21). Catalysed by aldehyde reductase: 119211081.
D-Glyceraldehyde <=> D-Glycerate. D-Glyceraldehyde + NAD+ + H2O <=> D-Glycerate + NADH + H+ (R01752, EC 1.2.1.3). Catalysed by aldehyde dehydrogenase (NAD+): 119197682, aldh3a2b (119215523), 119218555, aldh16a1 (119220989), 119221571; aldehyde dehydrogenase family 9 member A1: aldh9a1b (119209085), aldh9a1a.1 (119216616); aldehyde dehydrogenase family 7 member A1: aldh7a1 (119216332).
D-Glycerate => 2-Phospho-D-glycerate. D-Glycerate + ATP <=> 2-Phospho-D-glycerate + ADP (R08572, EC 2.7.1.165). Catalysed by glycerate 2-kinase: glyctk (119229860).
Glycerol <=> D-Glyceraldehyde. Glycerol + NADP+ <=> D-Glyceraldehyde + NADPH + H+ (R01041, EC 1.1.1.2, 1.1.1.21). Catalysed by alcohol dehydrogenase (NADP+): akr1a1b (119216186), akr1a1a (119224491); aldehyde reductase: 119211081.

[Compounds on the reference map, across all species]
UDP-glucose; Acyl-CoA; sn-Glycerol 3-phosphate; D-Glucose 1-phosphate; Glycerone phosphate; Glycerol; Fatty acid; Acyl-[acyl-carrier protein]; Glycerone; 3-Phospho-D-glycerate; D-Glycerate; Phosphatidate; Triacylglycerol; D-Glyceraldehyde; 2-Phospho-D-glycerate; 1,2-Diacyl-sn-glycerol; 1-Acyl-sn-glycerol 3-phosphate; 3-Hydroxypropanal; 1-Acylglycerol; Acyl phosphate; Propane-1,3-diol; 1,2-Diacyl-3-beta-D-galactosyl-sn-glycerol; 3-D-Glucosyl-1,2-diacylglycerol; 2-Acyl-3-O-(beta-D-galactosyl)-sn-glycerol; 1,2-Diacyl-3-[3-(alpha-D-N-acetylneuraminyl)-beta-D-galactosyl]-sn-glycerol; 3-beta-D-Galactosyl-sn-glycerol; Digalactosyl-diacylglycerol; Acyl1-monogalactosyl-diacylglycerol; Diglucosyldiacylglycerol; Glycerophosphoglycoglycerolipid; Lipoteichoic acid; 1,2-Diacyl-3-alpha-D-glucosyl-sn-glycerol; alpha-Kojibiosyldiacylglycerol; UDP-6-sulfoquinovose; Sulfoquinovosyldiacylglycerol; Glycerophosphoglycoglycerolipid; Lipoteichoic acid; 1,2-Diacyl-3-O-[beta-D-galactosyl-(1->6)-beta-D-galactosyl]-sn-glycerol

[Modules complete in this genome]
Acylglycerol degradation (M00098)
Triacylglycerol biosynthesis (M00089)

[Related pathways]
Glycolysis / Gluconeogenesis; Fatty acid degradation; Glycerophospholipid metabolism
